Ligand: GDNF
Organism: Bos taurus

Receptors in cell-cell communication lists:
GFRA1: listed by ConnectomeDB2025; inferred from the human pair; PMID 9482105, 9883723
GFRA2 (GDNF family receptor alpha-2): listed by ConnectomeDB2025; inferred from the human pair; PMID 9407096
NCAM1 (Neural cell adhesion molecule 1): listed by ConnectomeDB2025; inferred from the human pair; PMID 12837245
RET: listed by ConnectomeDB2025; inferred from the human pair; PMID 14514671, 8674117, 9182803
SDC3: listed by ConnectomeDB2025; inferred from the human pair; PMID 21200028